Selenocompound metabolism - Francisella philomiragia GA01-2794
KEGG pathway fpz00450
Organism: Francisella philomiragia GA01-2794 (Prokaryotes > Bacteria > other Gammaproteobacteria > Francisella)
The steps and any description are KEGG's general ones. This genome's genes are matched to them by orthology.
Class: Metabolism > Metabolism of other amino acids

## Reactions
* L-Selenocysteine => L-Alanine + Hydrogen selenide. L-Selenocysteine + Reduced acceptor <=> Hydrogen selenide + L-Alanine + Acceptor (R03599, EC 4.4.1.16). Catalysed by cysteine desulfurase / selenocysteine lyase: sufS (LA55_718).
* L-Selenomethionine => Selenomethionyl-tRNA(Met). ATP + L-Selenomethionine + tRNA(Met) <=> AMP + Diphosphate + Selenomethionyl-tRNA(Met) (R04773, EC 6.1.1.10). Catalysed by methionyl-tRNA synthetase: metG (LA55_457).
* Selenite => Hydrogen selenide. Hydrogen selenide + 3 NADP+ + 3 H2O <=> Selenite + 3 NADPH + 5 H+ (R03596, EC 1.8.1.9). Catalysed by thioredoxin reductase (NADPH): trxB (LA55_589).
* Methylselenic acid => Methaneselenol. 2 NADPH + 2 H+ + Methylselenic acid <=> 2 NADP+ + 2 H2O + Methaneselenol (R09372, EC 1.8.1.9). Catalysed by thioredoxin reductase (NADPH): trxB.
